Organism: Citrifermentans bemidjiense Bem. Proteins placed by automatic annotation (unreviewed entries).

Other members. Genes: pgpA (Gbem_3627, B5ED02)

Pathway: phosphatidylglycerol biosynthesis (phospholipid metabolism) in Citrifermentans bemidjiense Bem.
